Organism: Lactuca sativa
Source: MapMan bin assignment (PLAZA 5.0)

Genes assigned to this bin (1):
- Lsat_1_v5_gn_5_80620

MapMan bin: Protein homeostasis > ubiquitin-proteasome system > 26S proteasome > 19S regulatory particle > non-ATPase components > regulatory component RPN13
Identifier: 19.2.5.2.2.12
Parent bin: Protein homeostasis > ubiquitin-proteasome system > 26S proteasome > 19S regulatory particle > non-ATPase components
